Manes.06G108700 targets (part 1 of 2)
Manihot esculenta, PlantRegMap

Method: promoter scan with the factor's binding motif, no further support

Genes with the motif in their promoter (3294):
Manes.03G159000, Manes.01G161500, Manes.11G039000, Manes.S076500, Manes.02G125900, Manes.03G171700, Manes.S068000, Manes.03G175100, Manes.16G012100, Manes.15G033300, Manes.18G058300, Manes.09G052100, Manes.03G079600, Manes.10G089100, Manes.18G015200, Manes.01G270800, Manes.06G072300, Manes.05G151900, Manes.05G161900, Manes.04G114900, Manes.06G077600, Manes.17G065200, Manes.11G070300, Manes.15G120700, Manes.14G135100,
Manes.13G047100, Manes.02G022500, Manes.07G064000, Manes.08G130500, Manes.02G120400, Manes.03G180000, Manes.17G042300, Manes.18G024200, Manes.08G123000, Manes.02G015200, Manes.07G071100, Manes.16G102800, Manes.15G007300, Manes.05G060400, Manes.02G118300, Manes.18G119100, Manes.18G121900, Manes.16G003100, Manes.16G028800, Manes.02G071700, Manes.07G101400, Manes.04G157900, Manes.05G067500, Manes.01G260700, Manes.13G148100,
Manes.09G016900, Manes.12G109000, Manes.13G078700, Manes.15G030900, Manes.05G022900, Manes.10G018300, Manes.08G083500, Manes.12G151400, Manes.S031200, Manes.04G112200, Manes.12G118500, Manes.12G063500, Manes.10G147800, Manes.S027900, Manes.01G195100, Manes.06G139400, Manes.08G004300, Manes.04G158800, Manes.16G114400, Manes.05G141000, Manes.16G083800, Manes.03G155800, Manes.02G137000, Manes.09G120000, Manes.04G001700,
Manes.13G122600, Manes.09G085200, Manes.07G025900, Manes.08G061500, Manes.01G162800, Manes.18G066300, Manes.17G124500, Manes.07G056800, Manes.11G133800, Manes.18G055500, Manes.12G118400, Manes.02G193700, Manes.15G146200, Manes.18G010600, Manes.16G033300, Manes.18G035300, Manes.15G074100, Manes.18G025600, Manes.05G075600, Manes.02G016000, Manes.07G014100, Manes.05G011400, Manes.16G084600, Manes.13G099900, Manes.16G033600,
Manes.14G005400, Manes.01G236200, Manes.06G071800, Manes.06G156800, Manes.S075200, Manes.06G080200, Manes.18G107200, Manes.11G018200, Manes.05G120700, Manes.02G216100, Manes.02G088700, Manes.04G042800, Manes.05G146100, Manes.01G265800, Manes.18G071500, Manes.01G166100, Manes.11G023600, Manes.18G064800, Manes.06G106900, Manes.15G128800, Manes.01G121800, Manes.12G017600, Manes.08G172100, Manes.02G076600, Manes.18G062900,
Manes.02G116100, Manes.15G141000, Manes.03G023000, Manes.10G152800, Manes.03G146000, Manes.02G215200, Manes.03G208700, Manes.01G009700, Manes.07G070200, Manes.01G056500, Manes.09G018700, Manes.01G246500, Manes.01G056800, Manes.10G089500, Manes.10G128000, Manes.06G091200, Manes.12G141100, Manes.01G158900, Manes.07G094400, Manes.09G051700, Manes.02G188600, Manes.01G090900, Manes.16G039800, Manes.18G118000, Manes.03G078900,
Manes.02G223500, Manes.10G084700, Manes.11G160500, Manes.S029300, Manes.05G142800, Manes.03G110800, Manes.02G161300, Manes.09G176200, Manes.01G129000, Manes.02G119800, Manes.04G103700, Manes.16G024300, Manes.12G140800, Manes.04G006800, Manes.S089300, Manes.06G152900, Manes.05G165400, Manes.15G001000, Manes.S096300, Manes.02G155300, Manes.10G113800, Manes.01G161400, Manes.03G114100, Manes.18G038500, Manes.04G166000,
Manes.07G075500, Manes.05G190300, Manes.S020000, Manes.05G049400, Manes.14G166600, Manes.02G034800, Manes.01G205200, Manes.10G093600, Manes.13G155500, Manes.13G076000, Manes.11G058400, Manes.18G138500, Manes.16G046600, Manes.01G103200, Manes.06G133600, Manes.06G073600, Manes.09G104900, Manes.01G095600, Manes.01G164100, Manes.10G014800, Manes.09G089400, Manes.06G141300, Manes.10G056500, Manes.01G107000, Manes.13G024700,
Manes.09G081300, Manes.03G107400, Manes.03G205100, Manes.15G098000, Manes.04G084400, Manes.02G062100, Manes.16G096300, Manes.15G081600, Manes.09G052200, Manes.17G001700, Manes.09G081800, Manes.16G016700, Manes.S020300, Manes.12G089900, Manes.07G114800, Manes.12G030800, Manes.04G111700, Manes.14G054100, Manes.18G016700, Manes.08G130200, Manes.12G117900, Manes.09G020400, Manes.11G105000, Manes.14G031800, Manes.15G060300,
Manes.17G100500, Manes.11G100100, Manes.09G030500, Manes.03G113900, Manes.S022400, Manes.07G067600, Manes.06G141400, Manes.12G131400, Manes.S059800, Manes.01G239800, Manes.17G095100, Manes.10G031000, Manes.05G203800, Manes.12G047300, Manes.03G071400, Manes.08G086800, Manes.15G047100, Manes.11G142500, Manes.15G051200, Manes.14G047400, Manes.09G018000, Manes.02G081400, Manes.01G214300, Manes.17G036900, Manes.17G107000,
Manes.09G187500, Manes.04G002100, Manes.03G212100, Manes.16G021000, Manes.03G097900, Manes.01G153400, Manes.17G109900, Manes.01G259800, Manes.03G123800, Manes.18G066700, Manes.01G042700, Manes.13G072000, Manes.08G022100, Manes.09G187100, Manes.01G205800, Manes.01G167900, Manes.03G144200, Manes.17G065400, Manes.11G102400, Manes.03G143000, Manes.07G010800, Manes.08G013800, Manes.S097900, Manes.07G132400, Manes.14G114300,
Manes.08G063600, Manes.15G075200, Manes.17G018900, Manes.17G085800, Manes.16G013300, Manes.13G058500, Manes.S015400, Manes.02G049200, Manes.07G071200, Manes.15G113900, Manes.13G055100, Manes.17G087400, Manes.02G106300, Manes.13G133200, Manes.16G090700, Manes.14G093700, Manes.18G058400, Manes.02G169800, Manes.08G022600, Manes.15G010300, Manes.01G184400, Manes.05G031800, Manes.17G010700, Manes.01G213100, Manes.05G061300,
Manes.08G098800, Manes.08G039900, Manes.10G058600, Manes.13G102000, Manes.02G204000, Manes.17G015000, Manes.18G116800, Manes.04G047300, Manes.12G073200, Manes.08G134500, Manes.06G120800, Manes.04G103500, Manes.09G172900, Manes.S084400, Manes.05G169900, Manes.03G155300, Manes.09G130100, Manes.01G203000, Manes.09G146100, Manes.S012600, Manes.09G006600, Manes.18G054200, Manes.08G033000, Manes.11G123900, Manes.10G026600,
Manes.02G226300, Manes.17G114300, Manes.14G039700, Manes.18G039200, Manes.13G143500, Manes.02G060600, Manes.03G083900, Manes.S013700, Manes.06G159700, Manes.09G115700, Manes.01G178200, Manes.05G005100, Manes.05G085400, Manes.11G150800, Manes.01G235100, Manes.S007600, Manes.10G061600, Manes.16G116200, Manes.05G204900, Manes.18G007900, Manes.14G141700, Manes.01G017000, Manes.09G122200, Manes.16G107400, Manes.15G000300,
Manes.03G096100, Manes.15G098200, Manes.10G006900, Manes.13G019300, Manes.08G033700, Manes.05G031000, Manes.05G140400, Manes.06G174800, Manes.11G139900, Manes.10G092000, Manes.12G138600, Manes.08G075000, Manes.15G006000, Manes.15G050600, Manes.13G152500, Manes.12G126200, Manes.03G206200, Manes.14G000700, Manes.03G197400, Manes.13G105500, Manes.03G130900, Manes.18G030500, Manes.14G159700, Manes.01G235700, Manes.12G066500,
Manes.01G025600, Manes.18G002800, Manes.S005200, Manes.09G050900, Manes.15G111600, Manes.12G034100, Manes.12G097900, Manes.07G129900, Manes.15G023100, Manes.03G073600, Manes.01G159900, Manes.02G201000, Manes.03G197900, Manes.06G121500, Manes.13G120600, Manes.S078700, Manes.12G057000, Manes.04G056700, Manes.15G087900, Manes.03G021400, Manes.17G116300, Manes.05G016900, Manes.02G224300, Manes.02G002900, Manes.10G037800,
Manes.16G069500, Manes.11G119200, Manes.06G083700, Manes.06G124400, Manes.03G085700, Manes.15G126000, Manes.15G099700, Manes.08G067700, Manes.18G037000, Manes.01G234900, Manes.12G048100, Manes.12G082300, Manes.03G065300, Manes.10G023600, Manes.17G030400, Manes.10G105600, Manes.09G025300, Manes.03G067800, Manes.14G124800, Manes.17G096100, Manes.09G116200, Manes.07G113500, Manes.18G118900, Manes.09G019800, Manes.01G083900,
Manes.18G067500, Manes.09G148400, Manes.14G057300, Manes.18G113800, Manes.02G161800, Manes.05G082400, Manes.18G044700, Manes.03G210400, Manes.15G166800, Manes.01G152900, Manes.12G053900, Manes.10G122700, Manes.06G050900, Manes.01G189400, Manes.02G091600, Manes.10G110700, Manes.12G007600, Manes.13G045200, Manes.04G138500, Manes.01G177100, Manes.S053200, Manes.04G086100, Manes.10G077500, Manes.14G009500, Manes.09G011400,
Manes.04G144100, Manes.08G093000, Manes.15G113100, Manes.18G124900, Manes.12G093500, Manes.07G140800, Manes.01G033000, Manes.14G078700, Manes.04G123800, Manes.03G210300, Manes.12G024000, Manes.16G062700, Manes.05G202300, Manes.10G130500, Manes.07G108300, Manes.06G027000, Manes.01G033400, Manes.05G179700, Manes.18G071900, Manes.04G148100, Manes.05G033700, Manes.15G170500, Manes.08G129900, Manes.09G131900, Manes.14G073200,
Manes.12G052900, Manes.17G080000, Manes.03G076800, Manes.11G018100, Manes.06G163900, Manes.S020700, Manes.12G128300, Manes.11G095700, Manes.12G059100, Manes.08G145100, Manes.09G160800, Manes.02G219500, Manes.06G125800, Manes.15G117700, Manes.02G152800, Manes.13G077500, Manes.06G090200, Manes.01G266100, Manes.16G063900, Manes.08G112000, Manes.13G069600, Manes.04G113400, Manes.15G070600, Manes.18G086000, Manes.04G032300,
Manes.04G162700, Manes.02G109000, Manes.03G040700, Manes.S054500, Manes.09G137000, Manes.15G002200, Manes.02G073900, Manes.S063800, Manes.11G127400, Manes.04G078800, Manes.14G142900, Manes.13G083600, Manes.16G050000, Manes.08G009800, Manes.18G036100, Manes.12G146200, Manes.04G043600, Manes.17G050700, Manes.03G121700, Manes.03G081700, Manes.04G025400, Manes.01G226800, Manes.09G136000, Manes.13G081500, Manes.06G057300,
Manes.10G000400, Manes.06G160600, Manes.15G162500, Manes.08G087900, Manes.10G082900, Manes.15G042500, Manes.08G165800, Manes.04G162100, Manes.03G206300, Manes.05G128400, Manes.05G052500, Manes.03G062600, Manes.17G123600, Manes.01G153900, Manes.16G027000, Manes.16G001600, Manes.11G088200, Manes.17G042500, Manes.16G100100, Manes.14G100400, Manes.04G094200, Manes.18G092400, Manes.10G109800, Manes.03G152500, Manes.05G057500,
Manes.12G073000, Manes.12G114500, Manes.01G198100, Manes.18G075900, Manes.14G054300, Manes.16G109800, Manes.14G090600, Manes.08G122500, Manes.09G006400, Manes.08G059900, Manes.14G147600, Manes.09G035000, Manes.10G133800, Manes.09G141100, Manes.15G141100, Manes.03G002300, Manes.06G049600, Manes.12G081900, Manes.07G082700, Manes.18G002900, Manes.18G126800, Manes.06G120100, Manes.03G193500, Manes.S066400, Manes.18G081400,
Manes.12G081000, Manes.05G041700, Manes.12G086400, Manes.17G124400, Manes.15G015300, Manes.14G142700, Manes.01G230500, Manes.05G112200, Manes.04G098100, Manes.06G109700, Manes.06G054100, Manes.14G034200, Manes.08G019800, Manes.03G027000, Manes.16G041700, Manes.09G014400, Manes.06G164100, Manes.07G013300, Manes.01G195200, Manes.14G084300, Manes.16G107300, Manes.02G111600, Manes.04G067600, Manes.05G019300, Manes.02G161000,
Manes.13G101700, Manes.03G135400, Manes.14G065600, Manes.18G072100, Manes.04G106400, Manes.16G044900, Manes.08G034000, Manes.05G125800, Manes.12G012600, Manes.11G058000, Manes.13G147400, Manes.15G081100, Manes.15G059300, Manes.17G061000, Manes.01G077500, Manes.02G084300, Manes.10G097400, Manes.12G004700, Manes.03G145600, Manes.07G031800, Manes.05G082600, Manes.07G048000, Manes.15G038300, Manes.06G017600, Manes.02G179800,
Manes.01G257600, Manes.08G072300, Manes.16G075800, Manes.01G177400, Manes.09G184300, Manes.08G140900, Manes.10G017100, Manes.13G100900, Manes.17G103300, Manes.14G089600, Manes.03G039000, Manes.13G147800, Manes.07G098800, Manes.01G045900, Manes.18G057700, Manes.13G079200, Manes.18G038400, Manes.11G125600, Manes.14G054600, Manes.01G121700, Manes.05G204400, Manes.08G009700, Manes.01G213400, Manes.11G097500, Manes.16G137000,
Manes.09G015600, Manes.08G143100, Manes.06G088800, Manes.01G116100, Manes.11G076700, Manes.06G122800, Manes.10G132600, Manes.02G096900, Manes.13G144000, Manes.01G133800, Manes.02G001900, Manes.08G051400, Manes.18G121500, Manes.02G209900, Manes.12G149500, Manes.07G132900, Manes.09G121100, Manes.17G046400, Manes.06G033800, Manes.17G039500, Manes.02G122500, Manes.18G003000, Manes.01G164200, Manes.05G197400, Manes.03G047900,
Manes.02G211100, Manes.S051400, Manes.18G100500, Manes.15G151500, Manes.08G001000, Manes.12G044700, Manes.16G066400, Manes.01G010400, Manes.08G119200, Manes.18G043600, Manes.06G085500, Manes.01G177900, Manes.16G070700, Manes.07G007500, Manes.08G081200, Manes.07G118200, Manes.09G045400, Manes.14G150300, Manes.S106300, Manes.09G066300, Manes.10G062300, Manes.09G041700, Manes.09G017200, Manes.02G129500, Manes.03G053400,
Manes.09G106700, Manes.15G055100, Manes.04G157800, Manes.15G066800, Manes.01G262700, Manes.03G140500, Manes.01G018400, Manes.15G038100, Manes.02G106400, Manes.11G020500, Manes.11G151600, Manes.11G048800, Manes.S074500, Manes.01G182700, Manes.13G019800, Manes.16G010000, Manes.10G021900, Manes.01G094500, Manes.02G107300, Manes.11G130200, Manes.02G045100, Manes.18G146400, Manes.08G138600, Manes.15G123800, Manes.05G097400,
Manes.13G130400, Manes.15G066400, Manes.16G002800, Manes.15G152400, Manes.08G006700, Manes.05G009800, Manes.11G011500, Manes.03G175500, Manes.06G122000, Manes.01G119200, Manes.18G104200, Manes.11G156100, Manes.09G105000, Manes.14G072100, Manes.17G053900, Manes.01G043800, Manes.10G043800, Manes.10G153400, Manes.13G069100, Manes.12G031900, Manes.S016300, Manes.04G040600, Manes.18G110500, Manes.10G101200, Manes.09G076600,
Manes.15G005800, Manes.18G063600, Manes.16G094700, Manes.08G127400, Manes.12G152200, Manes.16G078200, Manes.17G005700, Manes.08G154000, Manes.06G019600, Manes.02G084700, Manes.08G120500, Manes.18G117600, Manes.07G090900, Manes.03G178800, Manes.02G140200, Manes.09G178700, Manes.01G116800, Manes.09G001700, Manes.04G147900, Manes.05G162100, Manes.01G109600, Manes.17G117700, Manes.14G172400, Manes.06G177900, Manes.01G181900,
Manes.04G026500, Manes.05G024700, Manes.02G037200, Manes.02G161700, Manes.02G080200, Manes.06G088400, Manes.14G028100, Manes.S017500, Manes.05G025900, Manes.08G018500, Manes.07G071000, Manes.12G123300, Manes.03G143900, Manes.08G104700, Manes.10G050300, Manes.11G064400, Manes.13G071800, Manes.02G109700, Manes.04G119400, Manes.02G000600, Manes.04G018400, Manes.05G134500, Manes.15G038500, Manes.03G075500, Manes.06G152100,
Manes.08G105800, Manes.18G124800, Manes.15G164000, Manes.13G076500, Manes.02G193800, Manes.09G181300, Manes.02G001100, Manes.15G055600, Manes.13G108200, Manes.S085000, Manes.09G097200, Manes.08G029500, Manes.16G137900, Manes.10G020300, Manes.01G169900, Manes.17G058300, Manes.15G017100, Manes.06G167100, Manes.04G147100, Manes.09G076300, Manes.03G109800, Manes.05G000500, Manes.02G189700, Manes.10G078500, Manes.02G075800,
Manes.02G095300, Manes.13G007100, Manes.17G113300, Manes.08G108800, Manes.13G081300, Manes.05G053400, Manes.06G033600, Manes.08G159600, Manes.08G023800, Manes.15G112600, Manes.01G017900, Manes.08G169700, Manes.18G094200, Manes.12G138700, Manes.01G026200, Manes.03G010100, Manes.02G085000, Manes.15G094300, Manes.02G198400, Manes.09G039500, Manes.04G110600, Manes.06G148800, Manes.05G154300, Manes.15G143200, Manes.09G085800,
Manes.18G065700, Manes.01G030100, Manes.02G149700, Manes.05G096700, Manes.15G079700, Manes.03G020800, Manes.01G026900, Manes.04G023100, Manes.03G062500, Manes.06G048700, Manes.06G135600, Manes.14G100700, Manes.15G070500, Manes.18G070200, Manes.03G051700, Manes.16G088000, Manes.05G206700, Manes.10G022400, Manes.05G103500, Manes.S109900, Manes.01G237400, Manes.09G073900, Manes.01G012800, Manes.S030800, Manes.02G189800,
Manes.11G123800, Manes.05G078400, Manes.06G073400, Manes.15G163300, Manes.04G146500, Manes.06G016700, Manes.S024600, Manes.16G029900, Manes.10G040400, Manes.12G023200, Manes.12G008700, Manes.14G074100, Manes.07G097000, Manes.16G049300, Manes.S067600, Manes.09G015400, Manes.S090300, Manes.S108200, Manes.09G117300, Manes.11G000400, Manes.05G100100, Manes.01G015200, Manes.15G008700, Manes.02G117600, Manes.16G119900,
Manes.15G093600, Manes.06G164400, Manes.01G274100, Manes.06G012000, Manes.17G094600, Manes.15G167000, Manes.05G088700, Manes.05G044100, Manes.S077400, Manes.15G075900, Manes.02G117100, Manes.18G027000, Manes.01G015400, Manes.09G025500, Manes.17G008700, Manes.10G067500, Manes.15G004500, Manes.18G138700, Manes.06G138300, Manes.15G029900, Manes.12G036300, Manes.12G113800, Manes.01G269900, Manes.09G048600, Manes.14G082300,
Manes.14G119300, Manes.04G136400, Manes.S084500, Manes.12G034200, Manes.15G009900, Manes.03G028400, Manes.11G116000, Manes.18G028000, Manes.09G003400, Manes.11G059600, Manes.09G128800, Manes.12G128400, Manes.09G020700, Manes.07G111300, Manes.18G124700, Manes.01G117600, Manes.14G061800, Manes.14G009400, Manes.03G042700, Manes.13G018900, Manes.16G111000, Manes.17G124000, Manes.09G016800, Manes.04G159700, Manes.05G203700,
Manes.18G044800, Manes.15G062200, Manes.08G165600, Manes.02G185700, Manes.05G181300, Manes.05G105300, Manes.08G028200, Manes.10G030100, Manes.14G086000, Manes.03G185400, Manes.03G196200, Manes.07G090300, Manes.04G112800, Manes.18G018000, Manes.01G006300, Manes.02G221600, Manes.17G076900, Manes.S080300, Manes.08G153700, Manes.03G193800, Manes.18G103700, Manes.17G048400, Manes.15G077200, Manes.13G108000, Manes.16G081400,
Manes.06G146700, Manes.12G142900, Manes.02G125300, Manes.17G047100, Manes.11G118400, Manes.01G216800, Manes.11G115100, Manes.03G122100, Manes.15G108900, Manes.11G031500, Manes.13G146800, Manes.18G065100, Manes.01G008000, Manes.08G154800, Manes.03G061000, Manes.14G034400, Manes.14G162800, Manes.01G145100, Manes.12G120100, Manes.01G217100, Manes.09G076500, Manes.15G055400, Manes.18G072700, Manes.06G166600, Manes.18G104800,
Manes.14G039800, Manes.08G092000, Manes.04G048400, Manes.03G187000, Manes.12G135000, Manes.04G144200, Manes.14G149000, Manes.05G177300, Manes.02G164000, Manes.01G216900, Manes.02G198800, Manes.14G063600, Manes.18G111800, Manes.15G044000, Manes.07G002600, Manes.12G148300, Manes.13G046800, Manes.14G100900, Manes.03G065400, Manes.04G001500, Manes.04G019000, Manes.03G132600, Manes.18G055200, Manes.05G125900, Manes.01G219300,
Manes.11G108800, Manes.16G134300, Manes.17G065000, Manes.06G005000, Manes.02G165600, Manes.03G172400, Manes.01G178100, Manes.02G057700, Manes.05G016300, Manes.15G150900, Manes.17G010900, Manes.13G102200, Manes.04G061200, Manes.05G095300, Manes.02G084000, Manes.04G014700, Manes.09G080500, Manes.10G021300, Manes.01G008100, Manes.01G031200, Manes.14G139700, Manes.05G179600, Manes.06G174300, Manes.04G041800, Manes.16G099000,
Manes.11G028600, Manes.15G100600, Manes.S017400, Manes.07G040800, Manes.08G133600, Manes.15G100900, Manes.04G083300, Manes.06G137200, Manes.12G127300, Manes.08G151000, Manes.03G085600, Manes.15G104400, Manes.13G034500, Manes.04G135200, Manes.04G035800, Manes.05G006500, Manes.13G137500, Manes.18G093300, Manes.09G186800, Manes.10G118900, Manes.03G020600, Manes.01G234600, Manes.17G119500, Manes.11G153300, Manes.15G007200,
Manes.13G139300, Manes.07G143100, Manes.05G019600, Manes.05G121500, Manes.02G082200, Manes.07G035700, Manes.09G041000, Manes.12G112800, Manes.01G061800, Manes.15G111700, Manes.15G147700, Manes.13G135500, Manes.06G068500, Manes.05G089500, Manes.04G142600, Manes.05G166600, Manes.17G062800, Manes.02G222300, Manes.12G043000, Manes.06G097300, Manes.06G003600, Manes.02G169700, Manes.15G191100, Manes.13G063400, Manes.09G085100,
Manes.05G096200, Manes.09G084700, Manes.11G153200, Manes.04G042900, Manes.04G075900, Manes.03G042000, Manes.02G174600, Manes.18G140900, Manes.12G013400, Manes.15G034300, Manes.11G053100, Manes.06G005800, Manes.11G045100, Manes.05G114100, Manes.08G024400, Manes.02G226700, Manes.14G141000, Manes.02G080500, Manes.07G095100, Manes.07G135200, Manes.15G055700, Manes.07G080000, Manes.16G102200, Manes.11G142100, Manes.01G150900,
Manes.08G117400, Manes.17G014900, Manes.12G125500, Manes.14G100100, Manes.09G131200, Manes.08G167100, Manes.06G038000, Manes.06G162000, Manes.13G016900, Manes.13G089000, Manes.03G178000, Manes.18G141200, Manes.01G185900, Manes.16G055000, Manes.18G141800, Manes.18G001000, Manes.02G141500, Manes.03G113700, Manes.04G056600, Manes.16G096700, Manes.04G028700, Manes.08G007900, Manes.06G178100, Manes.01G202700, Manes.15G021900,
Manes.16G094400, Manes.12G025200, Manes.06G078900, Manes.S079700, Manes.18G127000, Manes.11G114500, Manes.11G044000, Manes.04G126700, Manes.17G114800, Manes.17G035200, Manes.09G152700, Manes.04G030700, Manes.13G046900, Manes.15G067800, Manes.05G130000, Manes.02G015400, Manes.07G019000, Manes.06G129200, Manes.04G059300, Manes.07G045100, Manes.14G162700, Manes.02G056500, Manes.13G141000, Manes.08G159900, Manes.03G136800,
Manes.04G146600, Manes.13G000600, Manes.13G003000, Manes.07G089300, Manes.07G067100, Manes.17G124300, Manes.10G128100, Manes.06G108600, Manes.03G157700, Manes.14G162500, Manes.06G089100, Manes.05G044500, Manes.13G119800, Manes.01G240400, Manes.06G149900, Manes.03G010800, Manes.13G034900, Manes.03G043300, Manes.09G031800, Manes.05G031700, Manes.13G139200, Manes.15G159400, Manes.12G156500, Manes.01G170800, Manes.16G130400,
Manes.14G174400, Manes.02G058200, Manes.15G096300, Manes.08G121900, Manes.09G085500, Manes.15G152600, Manes.01G113200, Manes.01G269100, Manes.08G054800, Manes.15G125400, Manes.15G016000, Manes.03G176100, Manes.01G017500, Manes.01G253600, Manes.15G113400, Manes.12G101300, Manes.14G144100, Manes.08G053100, Manes.13G009800, Manes.15G022100, Manes.01G268300, Manes.04G031700, Manes.02G187500, Manes.05G059700, Manes.14G116700,
Manes.11G004300, Manes.01G109500, Manes.02G011000, Manes.01G034300, Manes.18G071600, Manes.02G169900, Manes.10G016900, Manes.14G088900, Manes.13G105400, Manes.10G111800, Manes.05G038300, Manes.08G166500, Manes.12G090500, Manes.04G154200, Manes.13G147500, Manes.17G035100, Manes.11G078300, Manes.15G037200, Manes.02G213900, Manes.03G117400, Manes.09G113300, Manes.01G136400, Manes.05G065600, Manes.07G075300, Manes.09G040000,
Manes.03G032000, Manes.S048900, Manes.03G040900, Manes.07G080900, Manes.02G036200, Manes.02G130200, Manes.04G045000, Manes.15G014300, Manes.13G078100, Manes.01G158800, Manes.08G124200, Manes.13G092900, Manes.17G076800, Manes.01G240700, Manes.02G182100, Manes.01G211400, Manes.05G115400, Manes.16G100000, Manes.03G187200, Manes.16G111400, Manes.02G100600, Manes.16G110900, Manes.04G094300, Manes.02G195800, Manes.06G089900,
Manes.02G107800, Manes.07G000800, Manes.04G075200, Manes.07G031200, Manes.16G017600, Manes.11G146300, Manes.08G051600, Manes.01G257500, Manes.06G093400, Manes.14G161700, Manes.09G138200, Manes.10G145700, Manes.02G077900, Manes.16G112500, Manes.18G095700, Manes.17G046500, Manes.15G144000, Manes.01G232000, Manes.14G062600, Manes.15G149000, Manes.16G080500, Manes.06G078600, Manes.S098500, Manes.03G030400, Manes.02G031700,
Manes.08G123400, Manes.06G129000, Manes.18G088400, Manes.02G094300, Manes.05G160800, Manes.02G013800, Manes.16G043800, Manes.16G120000, Manes.15G144900, Manes.13G067100, Manes.07G014000, Manes.03G091600, Manes.18G037600, Manes.14G031900, Manes.S105400, Manes.01G227500, Manes.18G093500, Manes.06G109500, Manes.01G094400, Manes.01G252900, Manes.10G111300, Manes.08G107600, Manes.09G019900, Manes.13G038200, Manes.01G031500,
Manes.02G032100, Manes.15G185800, Manes.11G100400, Manes.05G124500, Manes.10G060300, Manes.18G045300, Manes.10G006400, Manes.16G124800, Manes.02G211300, Manes.14G164700, Manes.06G035400, Manes.06G081800, Manes.02G098100, Manes.16G026400, Manes.15G172000, Manes.05G156700, Manes.02G001200, Manes.05G118500, Manes.01G064000, Manes.01G254500, Manes.15G159100, Manes.11G008700, Manes.12G156400, Manes.12G056000, Manes.18G044500,
Manes.02G039000, Manes.04G146800, Manes.05G062400, Manes.18G034600, Manes.15G033100, Manes.05G091600, Manes.01G249600, Manes.01G095000, Manes.06G017300, Manes.08G088400, Manes.12G035400, Manes.07G122000, Manes.07G121000, Manes.11G024700, Manes.14G108200, Manes.17G076600, Manes.03G173500, Manes.05G063900, Manes.07G097500, Manes.05G026500, Manes.17G115100, Manes.15G050500, Manes.09G120500, Manes.07G113300, Manes.03G087300,
Manes.17G107400, Manes.10G003500, Manes.17G030200, Manes.11G020700, Manes.15G126500, Manes.07G057100, Manes.14G102000, Manes.01G266200, Manes.14G059900, Manes.07G057400, Manes.11G090000, Manes.15G098400, Manes.12G037400, Manes.04G014600, Manes.16G112700, Manes.04G102100, Manes.S067400, Manes.01G107900, Manes.06G023400, Manes.07G073000, Manes.13G026300, Manes.12G064800, Manes.12G144400, Manes.07G093500, Manes.17G020900,
Manes.13G140600, Manes.16G013100, Manes.01G043200, Manes.08G040100, Manes.09G038100, Manes.02G097000, Manes.14G169800, Manes.16G086300, Manes.12G134600, Manes.13G150200, Manes.18G024400, Manes.08G101800, Manes.05G094200, Manes.03G167400, Manes.03G024500, Manes.01G081500, Manes.12G156100, Manes.14G006300, Manes.06G117300, Manes.06G128900, Manes.05G053900, Manes.09G135500, Manes.08G110700, Manes.12G004300, Manes.07G110500,
Manes.01G194100, Manes.03G032800, Manes.05G117000, Manes.18G007200, Manes.15G034000, Manes.05G077300, Manes.01G051500, Manes.09G008800, Manes.01G080300, Manes.13G047000, Manes.11G112100, Manes.05G175800, Manes.13G026200, Manes.10G036700, Manes.12G034500, Manes.12G146700, Manes.16G128700, Manes.04G155100, Manes.16G071100, Manes.05G011200, Manes.05G091500, Manes.10G145100, Manes.09G112100, Manes.11G142000, Manes.02G154600,
Manes.02G109500, Manes.10G102300, Manes.15G040800, Manes.09G157800, Manes.08G073400, Manes.08G045200, Manes.03G119900, Manes.10G042700, Manes.14G034300, Manes.02G122400, Manes.01G261900, Manes.05G023500, Manes.18G026400, Manes.18G058200, Manes.04G108000, Manes.01G003400, Manes.09G090300, Manes.06G100100, Manes.10G016200, Manes.09G161100, Manes.01G102200, Manes.02G150500, Manes.01G150300, Manes.03G020200, Manes.06G151300,
Manes.05G076900, Manes.14G145500, Manes.12G119900, Manes.09G002000, Manes.01G025400, Manes.03G112600, Manes.15G126600, Manes.11G060500, Manes.14G057500, Manes.03G018800, Manes.05G191800, Manes.10G132400, Manes.04G039900, Manes.09G050400, Manes.08G069500, Manes.05G170700, Manes.05G199000, Manes.03G202700, Manes.12G109900, Manes.S067800, Manes.11G069200, Manes.14G000800, Manes.08G010000, Manes.06G006800, Manes.12G093800,
Manes.16G110800, Manes.14G143200, Manes.14G102500, Manes.10G034100, Manes.13G024800, Manes.09G179200, Manes.17G011600, Manes.16G026600, Manes.15G042400, Manes.11G110200, Manes.16G131900, Manes.14G013900, Manes.18G022700, Manes.07G025600, Manes.15G002500, Manes.09G172300, Manes.13G087600, Manes.01G130600, Manes.18G109500, Manes.13G049000, Manes.06G030400, Manes.18G114000, Manes.13G081800, Manes.07G032400, Manes.11G005000,
Manes.01G008900, Manes.03G134300, Manes.13G086400, Manes.17G059300, Manes.15G043800, Manes.11G037600, Manes.07G042300, Manes.01G187700, Manes.10G116800, Manes.02G193600, Manes.16G025800, Manes.18G101300, Manes.04G082600, Manes.11G122500, Manes.15G170600, Manes.07G051500, Manes.04G020000, Manes.16G115100, Manes.S060400, Manes.10G006100, Manes.15G066900, Manes.11G081500, Manes.15G054600, Manes.08G101000, Manes.15G008500,
Manes.05G152300, Manes.07G103500, Manes.11G040100, Manes.08G131900, Manes.07G012400, Manes.13G013800, Manes.14G024300, Manes.13G020900, Manes.S094600, Manes.18G068900, Manes.06G175600, Manes.17G097700, Manes.06G155900, Manes.08G166900, Manes.18G004200, Manes.12G094200, Manes.05G070900, Manes.03G080500, Manes.07G089900, Manes.06G149000, Manes.S039100, Manes.16G082900, Manes.15G071000, Manes.08G150600, Manes.11G048300,
Manes.01G152100, Manes.14G005500, Manes.14G087600, Manes.11G115900, Manes.08G105100, Manes.14G146800, Manes.13G063300, Manes.17G068000, Manes.04G076500, Manes.10G063000, Manes.12G079500, Manes.07G011300, Manes.05G011700, Manes.13G105100, Manes.14G021100, Manes.14G088200, Manes.02G174400, Manes.08G032700, Manes.12G033800, Manes.14G134100, Manes.15G121100, Manes.03G105700, Manes.04G109800, Manes.05G138300, Manes.08G163700,
Manes.15G102200, Manes.07G111500, Manes.12G074700, Manes.01G008200, Manes.02G065800, Manes.06G163000, Manes.05G128100, Manes.12G131100, Manes.01G065900, Manes.11G141600, Manes.09G156900, Manes.17G034600, Manes.08G062200, Manes.02G147700, Manes.18G060400, Manes.06G142700, Manes.12G158500, Manes.07G058400, Manes.11G061400, Manes.04G127200, Manes.08G167200, Manes.09G108700, Manes.11G022300, Manes.09G171700, Manes.02G192300,
Manes.14G103500, Manes.02G125700, Manes.12G158200, Manes.17G007500, Manes.11G070800, Manes.04G074400, Manes.14G040600, Manes.13G110900, Manes.13G148400, Manes.06G179200, Manes.12G032600, Manes.09G027600, Manes.12G131000, Manes.10G099300, Manes.07G016400, Manes.14G166000, Manes.09G000400, Manes.17G092600, Manes.05G043400, Manes.09G002900, Manes.09G173200, Manes.16G075500, Manes.01G203300, Manes.12G029700, Manes.03G193200
